Organism: Amborella trichopoda
Source: MapMan bin assignment (PLAZA 5.0)

Genes assigned to this bin (1):
- ATR0582G312

MapMan bin: RNA processing > organelle machinery > RNA modification > C-to-U RNA editing > PPR-type RNA editing factor activities > RNA editing factor (MEF12)
Identifier: 16.11.3.3.4.10
Parent bin: RNA processing > organelle machinery > RNA modification > C-to-U RNA editing > PPR-type RNA editing factor activities
